Pathway: Quorum sensing - Acinetobacter gyllenbergii
KEGG pathway agyl02024
Organism: Acinetobacter gyllenbergii (Prokaryotes > Bacteria > other Gammaproteobacteria > Acinetobacter)
Derived from the reference map by orthology, which does not show that the pathway is active here.
Class: Cellular Processes > Cellular community - prokaryotes

Quorum sensing (QS) is a regulatory system that allows bacteria to share information about cell density and adjust gene expression accordingly. All QS bacteria produce and release chemical signal molecules called autoinducers (AIs) that increase in concentration as a function of cell density. The most commonly studied AIs belong to one of the following three categories: acylated homoserine lactones, also referred to as AI-1, used by Gram-negative bacteria; peptide signals, used by Gram-positive bacteria; and AI-2, used by both Gram-negative and Gram-positive bacteria. QS can be divided into at least 4 steps: production of AIs by the bacterial cell; release of AIs, either actively or passively, into the surrounding environment; recognition of AIs by specific receptors; and leading to changes in gene regulation once they exceed a threshold concentration. The processes controlled by QS include virulence, competence, conjugation, antibiotic production, motility, sporulation, and biofilm formation.

Interactions and regulation (reference wiring, genes placed by orthology)
* Key: -> activation, -| inhibition, => induced expression, =| repressed expression, --- binding, -+- dissociation, ..> indirect effect, -/- lost interaction, ... state change.
* FPL18_11100 [qseC]/FPL18_15685 [qseC] -> FPL18_11095 [qseB]/FPL18_15690 [qseB]; FPL18_10985 [kdpE] (phosphorylation)
* crp/FPL18_14535 [crp] => FPL18_06080 [zur]/FPL18_16405 [zur]

Genes
* hfq (FPL18_00135): RNA chaperone Hfq [K03666]
* trpE (FPL18_05400): anthranilate synthase component I [K01657; EC 4.1.3.27]
* FPL18_12670: aminodeoxychorismate/anthranilate synthase component II [K01658; EC 4.1.3.27]
* FPL18_15950: 3-deoxy-7-phosphoheptulonate synthase [K01626; EC 2.5.1.54]
* FPL18_17405: 3-deoxy-7-phosphoheptulonate synthase [K01626; EC 2.5.1.54]
* FPL18_11100: two-component sensor histidine kinase [K07645; EC 2.7.13.3]
* FPL18_15685: two-component sensor histidine kinase [K07645; EC 2.7.13.3]
* FPL18_11095: DNA-binding response regulator PmrA [K07666]
* FPL18_15690: response regulator transcription factor [K07666]
* FPL18_10985: response regulator transcription factor [K07667]
* FPL18_13360: N-acyl homoserine lactonase family protein [K13075; EC 3.1.1.81]
* FPL18_05695: long-chain-fatty-acid--CoA ligase [K01897; EC 6.2.1.3]
* FPL18_14535: Crp/Fnr family transcriptional regulator [K10914]
* crp (FPL18_18670): cAMP-activated global transcriptional regulator CRP [K10914]
* FPL18_06080: Fur family transcriptional regulator [K09823]
* FPL18_16405: Fur family transcriptional regulator [K09823]
* ribA (FPL18_08980): GTP cyclohydrolase II [K01497; EC 3.5.4.25]
* ribD (FPL18_05630): bifunctional diaminohydroxyphosphoribosylaminopyrimidine deaminase/5-amino-6-(5-phosphoribosylamino)uracil reductase RibD [K11752; EC 3.5.4.26, 1.1.1.193]
* FPL18_03280: DMT family transporter [K09936]
* FPL18_04770: DMT family transporter [K09936]
* FPL18_01760: efflux RND transporter periplasmic adaptor subunit [K18306]
* mexI (FPL18_01765): MexW/MexI family multidrug efflux RND transporter permease subunit [K18307]
* adeC (FPL18_01770): AdeC/AdeK/OprM family multidrug efflux complex outer membrane factor [K18139]
* FPL18_04115: efflux transporter outer membrane subunit [K18139]
* adeK (FPL18_11225): multidrug efflux RND transporter AdeIJK outer membrane channel subunit AdeK [K18139]
* FPL18_02610: heme-binding protein [K02035]
* FPL18_02600: ABC transporter permease [K02033]
* FPL18_02595: ABC transporter permease [K02034]
* FPL18_02590: ABC transporter ATP-binding protein [K02031]
* yidC (FPL18_06990): membrane protein insertase YidC [K03217]
* secE (FPL18_05365): preprotein translocase subunit SecE [K03073]
* secG (FPL18_05120): preprotein translocase subunit SecG [K03075]
* secY (FPL18_09230): preprotein translocase subunit SecY [K03076]
* yajC (FPL18_10080): preprotein translocase subunit YajC [K03210]
* secA (FPL18_10420): preprotein translocase subunit SecA [K03070; EC 7.4.2.8]
* ftsY (FPL18_17585): signal recognition particle-docking protein FtsY [K03110]
* secB (FPL18_04155): protein-export chaperone SecB [K03071]
* FPL18_02785: signal recognition particle protein [K03106; EC 3.6.5.4]
* FPL18_06660: phospholipase C, phosphocholine-specific [K01114; EC 3.1.4.3]
* FPL18_16175: phospholipase C, phosphocholine-specific [K01114; EC 3.1.4.3]
